Biosynthesis of unsaturated fatty acids - Shewanella decolorationis
KEGG pathway sdeo01040
Organism: Shewanella decolorationis (Prokaryotes > Bacteria > other Gammaproteobacteria > Shewanella)
The steps and any description are KEGG's general ones. This genome's genes are matched to them by orthology.
Class: Metabolism > Lipid metabolism

Reactions:
- Palmitoyl-CoA => Hexadecanoic acid. Palmitoyl-CoA + H2O <=> CoA + Hexadecanoic acid (R01274, EC 3.1.2.2, 3.1.2.20, 3.1.2.-). Catalysed by acyl-CoA thioesterase I: D0436_08755; acyl-CoA thioesterase II: tesB (D0436_09415).
- Stearoyl-CoA => Oleoyl-CoA. Stearoyl-CoA + 2 Ferrocytochrome b5 + Oxygen + 2 H+ <=> Oleoyl-CoA + 2 Ferricytochrome b5 + 2 H2O (R02222, EC 1.14.19.1). Catalysed by stearoyl-CoA desaturase (Delta-9 desaturase): D0436_01185.
- Palmitoyl-CoA => Palmitoleoyl-CoA. Palmitoyl-CoA + 2 Ferrocytochrome b5 + Oxygen + 2 H+ <=> Palmitoleoyl-CoA + 2 Ferricytochrome b5 + 2 H2O (R12173, EC 1.14.19.1). Catalysed by stearoyl-CoA desaturase (Delta-9 desaturase): D0436_01185.
